Lipoprotein biosynthesis (signal peptide cleavage) in Pseudonocardia kunmingensis

Class: Protein modification. Proteins placed by automatic annotation (unreviewed entries).

Other members. Genes: lspA (FB558_4922, A0A543DIL7), lspA (FB558_0816, A0A543DXJ8)
